A KEGG organism pathway
Organism: Cavia porcellus (domestic guinea pig) (Eukaryotes > Animals > Mammals > Rodents)
Genes are placed on KEGG's reference pathway by orthology. The organism may not use every step.

[Interactions and regulation (reference wiring, genes placed by orthology)]
* Dll4/Dll1/Dll3 activates Notch3.
* Notch3 activates the complex of Maml3/Maml2/Maml1 + Rbpj/Rbpjl and the complex of Nfkb1 + Rela.
* The complex of Nfkb1 + Rela induces expression of Ifng.
* The complex of Maml3/Maml2/Maml1 + Rbpj/Rbpjl induces expression of Tbx21.
* Ifng activates Ifngr1/Ifngr2.
* Ifngr1/Ifngr2 activates Stat1.
* Ifngr1/Ifngr2 binds Jak1/Jak2.
* Stat1 induces expression of Tbx21, Ifng and Il12rb1/Il12rb2.
* Il12a/Il12b activates Il12rb1/Il12rb2.
* Il12rb1/Il12rb2 activates Stat4.
* Il12rb1/Il12rb2 binds Jak2 and Tyk2.
* Stat4 induces expression of Tbx21, Ifng and Il12rb1/Il12rb2.
* Cd4 binds Lck.
* Lck activates 100713473 [ZAP70].
* 100713473 [ZAP70] activates Lat.
* Lat activates Plcg1.
* Plcg1 activates D-myo-Inositol 1,4,5-trisphosphate and Diacylglycerol.
* Diacylglycerol activates Prkcq.
* Prkcq indirectly activates Chuk/Ikbkb/Ikbkg.
* Chuk/Ikbkb/Ikbkg phosphorylates Nfkbib/Nfkbia/Nfkbie.
* Calcium cation activates Ppp3cb group (Ppp3cb, Ppp3cc, Ppp3ca, Ppp3r1, Ppp3r2).
* Ppp3cb group activates Nfatc2/Nfatc1/Nfatc3 by dephosphorylation.
* Nfatc2/Nfatc1/Nfatc3 induces expression of Tbx21, Ifng, Il12rb1/Il12rb2, Gata3, Il2ra, Il4r, Il4, Il2, Il5 and Il13.
* 100713671 [MHC2] group (100713671 [MHC2], 100714501 [MHC2], 100714780 [MHC2], 100715615 [MHC2], 100715902 [MHC2], 100716183 [MHC2], 100716469 [MHC2], 100717851 [MHC2], 100718133 [MHC2], 100718695 [MHC2], 100719246 [MHC2], 100719800 [MHC2], 100720632 [MHC2], 100720894 [MHC2], 100735392 [MHC2], 100735670 [MHC2], 100735949 [MHC2]) activates Cd247.
* Cd247 binds 100713473 [ZAP70].
* Mapk1/Mapk3 activates Fos by phosphorylation.
* Fos induces expression of Tbx21, Ifng, Il12rb1/Il12rb2, Gata3, Il2ra, Il4r, Il4, Il2, Il5 and Il13.
* Nfkb1/Rela dissociates from Nfkbib/Nfkbia/Nfkbie.
* Nfkb1/Rela induces expression of Tbx21, Ifng, Il12rb1/Il12rb2, Gata3, Il2ra, Il4r, Il4, Il2, Il5 and Il13.
* Il2 activates Il2ra/Il2rb/Il2rg.
* Il2ra/Il2rb/Il2rg activates Stat5b/100716811 [STAT5A].
* Il2ra/Il2rb/Il2rg binds Jak1/Jak3.
* Stat5b/100716811 [STAT5A] induces expression of Gata3, Il2ra, Il4r, Il4 and Il2.
* Mapk14/Mapk11/Mapk13 activates Jun by phosphorylation.
* Jun induces expression of Tbx21, Ifng, Il12rb1/Il12rb2, Gata3, Il2ra, Il4r, Il4, Il2, Il5 and Il13.
* Mapk9/Mapk10/Mapk8 activates Jun by phosphorylation.
* Il4 activates Il4r.
* Il4r activates Stat6.
* Il4r binds Jak1/Jak3.
* Stat6 induces expression of Gata3, Il2ra, Il4r, Il4 and Il2.
* Gata3 induces expression of Gata3, Il2ra, Il4r, Il4, Il2, Il5 and Il13.
* Gata3 inhibits Tbx21.
* Gata3 represses expression of Il12rb1/Il12rb2.
* Tbx21 induces expression of Ifng and Il12rb1/Il12rb2.
* Tbx21 represses expression of Gata3 and Il4.
* Tbx21 binds Runx3.
* Jag1/Jag2 activates Notch1/Notch2.
* Notch1/Notch2 activates the complex of Maml3/Maml2/Maml1 + Rbpj/Rbpjl.
* The complex of Maml3/Maml2/Maml1 + Rbpj/Rbpjl induces expression of Gata3 and Il4.

[Genes]
* Plcg1 (100716986): 1-phosphatidylinositol 4,5-bisphosphate phosphodiesterase gamma-1 [K01116; EC 3.1.4.11]
* Nfkb1 (100730075): nuclear factor NF-kappa-B p105 subunit isoform X1 [K02580]
* Nfkbib (100734800): NF-kappa-B inhibitor beta isoform X1 [K02581]
* Notch1 (100724583): neurogenic locus notch homolog protein 1 [K02599]
* Ppp3cb (100725315): serine/threonine-protein phosphatase 2B catalytic subunit beta isoform isoform X1 [K04348; EC 3.1.3.16]
* Ppp3cc (100727741): serine/threonine-protein phosphatase 2B catalytic subunit gamma isoform isoform X1 [K04348; EC 3.1.3.16]
* Ppp3ca (100728974): serine/threonine-protein phosphatase 2B catalytic subunit alpha isoform [K04348; EC 3.1.3.16]
* Mapk1 (100715180): mitogen-activated protein kinase 1 [K04371; EC 2.7.11.24]
* Mapk3 (100725692): mitogen-activated protein kinase 3 [K04371; EC 2.7.11.24]
* Fos (100713572): proto-oncogene c-Fos [K04379]
* Mapk9 (100714249): mitogen-activated protein kinase 9 isoform X2 [K04440; EC 2.7.11.24]
* Mapk10 (100718766): mitogen-activated protein kinase 10 [K04440; EC 2.7.11.24]
* Mapk8 (100722333): mitogen-activated protein kinase 8 isoform X2 [K04440; EC 2.7.11.24]
* Mapk14 (100723285): mitogen-activated protein kinase 14 isoform X2 [K04441; EC 2.7.11.24]
* Mapk11 (100724974): mitogen-activated protein kinase 11 isoform X1 [K04441; EC 2.7.11.24]
* Mapk13 (100729280): mitogen-activated protein kinase 13 [K04441; EC 2.7.11.24]
* Nfatc1 (100730044): nuclear factor of activated T-cells, cytoplasmic 1 isoform X4 [K04446]
* Jak2 (100722908): tyrosine-protein kinase JAK2 [K04447; EC 2.7.10.2]
* Jun (100728775): LOW QUALITY PROTEIN: transcription factor AP-1 [K04448]
* Chuk (100726357): inhibitor of nuclear factor kappa-B kinase subunit alpha isoform X1 [K04467; EC 2.7.11.10]
* Ifng (100379568): interferon gamma precursor [K04687]
* Nfkbia (100723189): NF-kappa-B inhibitor alpha [K04734]
* Rela (100724366): transcription factor p65 isoform X1 [K04735]
* Il12rb1 (100715293): interleukin-12 receptor subunit beta-1 isoform X1 [K05063]
* Il12rb2 (100722774): interleukin-12 receptor subunit beta-2 [K05064]
* Il2ra (100715332): interleukin-2 receptor subunit alpha [K05068]
* Il2rb (100730639): interleukin-2 receptor subunit beta [K05069]
* Il2rg (100713379): cytokine receptor common subunit gamma isoform X1 [K05070]
* Il4r (100721566): interleukin-4 receptor subunit alpha isoform X2 [K05071]
* Ifngr1 (100724091): interferon gamma receptor 1 [K05132]
* Ifngr2 (100714935): interferon gamma receptor 2 [K05133]
* Il12a (100379543): interleukin-12 subunit alpha precursor [K05406]
* Il12b (100135554): interleukin-12 subunit beta precursor [K05425]
* Il5 (100135558): interleukin-5 precursor [K05428]
* Il2 (100379540): interleukin-2 precursor [K05429]
* Il4 (100720403): interleukin-4 precursor [K05430]
* Il13 (100720118): interleukin-13 [K05435]
* Lck (100728811): tyrosine-protein kinase Lck [K05856; EC 2.7.10.2]
* Nfkbie (100729666): NF-kappa-B inhibitor epsilon isoform X1 [K05872]
* Dll4 (100731494): delta-like protein 4 [K06051]
* Dll1 (100733588): delta-like protein 1 [K06051]
* Dll3 (100733678): LOW QUALITY PROTEIN: delta-like protein 3 [K06051]
* Jag1 (100721736): protein jagged-1 [K06052]
* Rbpj (100716535): recombining binding protein suppressor of hairless isoform X1 [K06053]
* Rbpjl (100717262): recombining binding protein suppressor of hairless-like protein [K06053]
* Maml3 (100719538): mastermind-like protein 3 [K06061]
* Maml2 (100722455): mastermind-like protein 2 [K06061]
* Maml1 (100725960): mastermind-like protein 1 [K06061]
* Ppp3r1 (100721882): calcineurin subunit B type 1 [K06268]
* Ppp3r2 (106027879): calcineurin subunit B type 2 [K06268]
* Cd3d (100727506): T-cell surface glycoprotein CD3 delta chain [K06450]
* Cd3e (100727781): T-cell surface glycoprotein CD3 epsilon chain isoform X2 [K06451]
* Cd3g (100726670): T-cell surface glycoprotein CD3 gamma chain [K06452]
* Cd247 (100736201): T-cell surface glycoprotein CD3 zeta chain [K06453]
* Cd4 (100734494): T-cell surface glycoprotein CD4 [K06454]
* 100713671: HLA class II histocompatibility antigen, DP alpha 1 chain-like [K06752]
* 100714501: HLA class II histocompatibility antigen, DP beta 1 chain [K06752]
* 100714780: HLA class II histocompatibility antigen, DP beta 1 chain-like [K06752]
* 100715615: HLA class II histocompatibility antigen, DP alpha 1 chain-like isoform X1 [K06752]
* 100715902: uncharacterized protein LOC100715902 [K06752]
* 100716183: HLA class II histocompatibility antigen, DM alpha chain [K06752]
* 100716469: HLA class II histocompatibility antigen, DM beta chain [K06752]
* 100717851: HLA class II histocompatibility antigen, DO beta chain [K06752]
* 100718133: HLA class II histocompatibility antigen, DQ beta 1 chain-like [K06752]
* 100718695: rano class II histocompatibility antigen, A beta chain-like [K06752]
* 100719246: HLA class II histocompatibility antigen, DRB1-16 beta chain [K06752]
* 100719800: HLA class II histocompatibility antigen, DRB1-1 beta chain-like [K06752]
* 100720632: HLA class II histocompatibility antigen, DRB1-10 beta chain-like [K06752]
* 100720894: HLA class II histocompatibility antigen, DRB1-1 beta chain-like [K06752]
* 100735392: HLA class II histocompatibility antigen, DQ alpha 1 chain-like [K06752]
* 100735670: SLA class II histocompatibility antigen, DQ haplotype D alpha chain-like [K06752]
* 100735949: HLA class II histocompatibility antigen, DR alpha chain [K06752]
* Ikbkb (100724538): inhibitor of nuclear factor kappa-B kinase subunit beta isoform X1 [K07209; EC 2.7.11.10]
* Ikbkg (100722308): NF-kappa-B essential modulator isoform X1 [K07210]
* 100713473: tyrosine-protein kinase ZAP-70 [K07360; EC 2.7.10.2]
* Lat (100723774): linker for activation of T-cells family member 1 isoform X3 [K07362]
* Runx3 (100735006): runt-related transcription factor 3 [K09279]
* Tbx21 (100722972): LOW QUALITY PROTEIN: T-box transcription factor TBX21 [K10166]
* Jak1 (100726895): tyrosine-protein kinase JAK1 isoform X1 [K11217; EC 2.7.10.2]
* Jak3 (100713900): tyrosine-protein kinase JAK3 [K11218; EC 2.7.10.2]
* Tyk2 (100715734): non-receptor tyrosine-protein kinase TYK2 isoform X1 [K11219; EC 2.7.10.2]
* Stat1 (100724708): LOW QUALITY PROTEIN: signal transducer and activator of transcription 1-alpha/beta [K11220]
* Stat4 (100726892): signal transducer and activator of transcription 4 [K11222]
* 100716811: signal transducer and activator of transcription 5A [K11223]
* Stat5b (100716532): signal transducer and activator of transcription 5B isoform X2 [K11224]
* Stat6 (100726686): signal transducer and activator of transcription 6 [K11225]
* Nfatc2 (100722868): nuclear factor of activated T-cells, cytoplasmic 2 [K17332]
* Nfatc3 (100728433): LOW QUALITY PROTEIN: nuclear factor of activated T-cells, cytoplasmic 3 [K17333]
* Gata3 (100725221): LOW QUALITY PROTEIN: trans-acting T-cell-specific transcription factor GATA-3 [K17895]
* Prkcq (100726308): protein kinase C theta type [K18052; EC 2.7.11.13]
* Notch2 (100715372): neurogenic locus notch homolog protein 2 [K20994]
* Notch3 (100716867): neurogenic locus notch homolog protein 3 [K20995]
* Jag2 (100726353): protein jagged-2 [K21635]

The pathway described above: Th1 and Th2 cell differentiation - Cavia porcellus (domestic guinea pig)
KEGG pathway cpoc04658
Class: Organismal Systems > Immune system
